Tricarboxylic acid cycle in Conchiformibius steedae

Class: Carbohydrate metabolism. Proteins placed by automatic annotation (unreviewed entries).

Sub-pathway: fumarate from succinate (eukaryal route)
Step 1 of 1: succinate dehydrogenase (EC 1.3.5.1). Genes: sdhA (EII21_05395, A0A3P2A5V0)
  a quinone + succinate = fumarate + a quinol [RHEA:40523]

Sub-pathway: isocitrate from oxaloacetate
Step 1 of 2: citrate synthase (unknown stereospecificity) (EC 2.3.3.16); citrate (Si)-synthase (EC 2.3.3.1). Genes: gltA (EII21_05410, A0A3P2A627)
  oxaloacetate + acetyl-CoA + H2O = citrate + CoA + H(+) [RHEA:16845]
Step 1 of 2: citrate synthase (unknown stereospecificity) (EC 2.3.3.16); citrate (Si)-synthase (EC 2.3.3.1); 2-methylcitrate synthase (EC 2.3.3.5). Genes: EII21_00595 (A0A3P2AD49)
  oxaloacetate + acetyl-CoA + H2O = citrate + CoA + H(+) [RHEA:16845]
  propanoyl-CoA + oxaloacetate + H2O = (2S,3S)-2-methylcitrate + CoA + H(+) [RHEA:23780]
Step 2 of 2: aconitate hydratase (EC 4.2.1.3); 2-methylisocitrate dehydratase (EC 4.2.1.99). Genes: acnB (EII21_00275, A0A3P2A927)
  citrate = D-threo-isocitrate [RHEA:10336]
  (2S,3R)-3-hydroxybutane-1,2,3-tricarboxylate = 2-methyl-cis-aconitate + H2O [RHEA:17941]

Not placed at a step:
Other members. Genes: sdhD (EII21_05390, A0A3P2A4M6)
